# Lysine degradation - Lactiplantibacillus kimchii CBA3606
KEGG pathway lkc00310
Organism: Lactiplantibacillus kimchii CBA3606 (Prokaryotes > Bacteria > Bacilli > Lactobacillales)
Genes are placed on KEGG's reference pathway by orthology. The organism may not use every step.
Only part of this genome's gene assignments is listed here.
Class: Metabolism > Amino acid metabolism

## Reactions
  Enzyme N6-(dihydrolipoyl)lysine => Enzyme N6-(lipoyl)lysine. Enzyme N6-(dihydrolipoyl)lysine + NAD+ <=> Enzyme N6-(lipoyl)lysine + NADH + H+ (R07618, EC 1.8.1.4). Catalysed by dihydrolipoyl dehydrogenase: lpdA (C5Z26_03365).
